Methylglyoxal degradation in Amanita muscaria Koide BX008

Class: Secondary metabolite metabolism. Proteins placed by automatic annotation (unreviewed entries).

Sub-pathway: (R)-lactate from methylglyoxal
Step 1 of 2: lactoylglutathione lyase (EC 4.4.1.5). Genes: M378DRAFT_188444 (A0A0C2WKS9)
  (R)-S-lactoylglutathione = methylglyoxal + glutathione [RHEA:19069]
Step 2 of 2: hydroxyacylglutathione hydrolase (EC 3.1.2.6). Genes: M378DRAFT_69459 (A0A0C2T1D4)
  an S-(2-hydroxyacyl)glutathione + H2O = a 2-hydroxy carboxylate + glutathione + H(+) [RHEA:21864]
